Organism: Nocardia fluminea. Proteins placed by automatic annotation (unreviewed entries).

Sub-pathway: L-tryptophan from chorismate
Step 1 of 5: anthranilate synthase (EC 4.1.3.27). Genes: trpE (ATK86_1187, A0A2N3WZ53)
  chorismate + L-glutamine = anthranilate + pyruvate + L-glutamate + H(+) [RHEA:21732]
Step 2 of 5: anthranilate phosphoribosyltransferase (EC 2.4.2.18). Genes: trpD (ATK86_1358, A0A2N3WZM7)
  N-(5-phospho-beta-D-ribosyl)anthranilate + diphosphate = 5-phospho-alpha-D-ribose 1-diphosphate + anthranilate [RHEA:11768]
Step 3 of 5: phosphoribosylanthranilate isomerase (EC 5.3.1.24). Genes: trpF (ATK86_1360, A0A2N3WZI4)
  N-(5-phospho-beta-D-ribosyl)anthranilate = 1-(2-carboxyphenylamino)-1-deoxy-D-ribulose 5-phosphate [RHEA:21540]
Step 4 of 5: indole-3-glycerol-phosphate synthase (EC 4.1.1.48). Genes: trpC (ATK86_1185, A0A2N3WZ24)
  1-(2-carboxyphenylamino)-1-deoxy-D-ribulose 5-phosphate + H(+) = (1S,2R)-1-C-(indol-3-yl)glycerol 3-phosphate + CO2 + H2O [RHEA:23476]
Step 5 of 5: tryptophan synthase (EC 4.2.1.20). Genes: trpB (ATK86_1184, A0A2N3WZ09), trpA (ATK86_1183, A0A2N3WZ45)
  (1S,2R)-1-C-(indol-3-yl)glycerol 3-phosphate + L-serine = D-glyceraldehyde 3-phosphate + L-tryptophan + H2O [RHEA:10532]

Pathway: L-tryptophan biosynthesis (amino-acid biosynthesis) in Nocardia fluminea.
